Organism: Zea mays
Source: MapMan bin assignment (MapMan store resource 537)

Genes assigned to this bin (3):
- LOC100382359 (Sodium transporter HKT1)
- LOC109943959 (probable cation transporter HKT7)
- LOC103626405 (probable cation transporter HKT9)

MapMan bin: Solute transport > carrier-mediated transport > potassium/sodium cation transporter (HKT)
Identifier: 24.2.19
Parent bin: Solute transport > carrier-mediated transport
